Glycine, serine and threonine metabolism - Thalassomonas actiniarum
KEGG pathway tact00260
Organism: Thalassomonas actiniarum (Prokaryotes > Bacteria > other Gammaproteobacteria > Thalassomonas)
Genes are placed on KEGG's reference pathway by orthology. The organism may not use every step.
Class: Metabolism > Amino acid metabolism

Serine is derived from 3-phospho-D-glycerate, an intermediate of glycolysis, and glycine is derived from serine. Threonine is an essential amino acid, which animals cannot synthesize. In bacteria and plants, threonine is derived from aspartate.

Threonine biosynthesis, aspartate => homoserine => threonine (module M00018, complete in this genome):
(1) L-Aspartate => 4-Phospho-L-aspartate. ATP + L-Aspartate <=> ADP + 4-Phospho-L-aspartate (R00480, EC 2.7.2.4). Catalysed by aspartate kinase: lysC (SG35_015535), SG35_023030; bifunctional aspartokinase / homoserine dehydrogenase 1: thrA (SG35_004255); bifunctional aspartokinase / homoserine dehydrogenase 2: metL (SG35_003220).
(2) 4-Phospho-L-aspartate => L-Aspartate 4-semialdehyde. L-Aspartate 4-semialdehyde + Orthophosphate + NADP+ <=> 4-Phospho-L-aspartate + NADPH + H+ (R02291, EC 1.2.1.11). Catalysed by aspartate-semialdehyde dehydrogenase: SG35_009615.
(3) L-Aspartate 4-semialdehyde <=> L-Homoserine. L-Homoserine + NAD+ <=> L-Aspartate 4-semialdehyde + NADH + H+ (R01773, EC 1.1.1.3). Catalysed by bifunctional aspartokinase / homoserine dehydrogenase 1: thrA; bifunctional aspartokinase / homoserine dehydrogenase 2: metL. Alternatively: L-Homoserine + NADP+ <=> L-Aspartate 4-semialdehyde + NADPH + H+ (R01775, EC 1.1.1.3). Catalysed by bifunctional aspartokinase / homoserine dehydrogenase 1: thrA; bifunctional aspartokinase / homoserine dehydrogenase 2: metL.
(4) L-Homoserine => O-Phospho-L-homoserine. ATP + L-Homoserine <=> ADP + O-Phospho-L-homoserine (R01771, EC 2.7.1.39). Catalysed by homoserine kinase: thrB (SG35_004260).
(5) O-Phospho-L-homoserine => L-Threonine. O-Phospho-L-homoserine + H2O <=> L-Threonine + Orthophosphate (R01466, EC 4.2.3.1). Catalysed by threonine synthase: thrC (SG35_004265).

Serine biosynthesis, glycerate-3P => serine (module M00020, complete in this genome):
(1) 3-Phospho-D-glycerate <=> 3-Phosphonooxypyruvate. 3-Phospho-D-glycerate + NAD+ <=> 3-Phosphonooxypyruvate + NADH + H+ (R01513, EC 1.1.1.95). Catalysed by D-3-phosphoglycerate dehydrogenase / 2-oxoglutarate reductase: serA (SG35_007895).
(2) 3-Phosphonooxypyruvate <=> O-Phospho-L-serine. O-Phospho-L-serine + 2-Oxoglutarate <=> 3-Phosphonooxypyruvate + L-Glutamate (R04173, EC 2.6.1.52). Catalysed by phosphoserine aminotransferase: serC (SG35_015870).
(3) O-Phospho-L-serine => L-Serine. O-Phospho-L-serine + H2O <=> L-Serine + Orthophosphate (R00582, EC 3.1.3.3). Catalysed by phosphoserine phosphatase: serB (SG35_005270).

Betaine biosynthesis, choline => betaine (module M00555, complete in this genome):
(1) Choline => Betaine aldehyde. Choline + Acceptor <=> Betaine aldehyde + Reduced acceptor (R01025, EC 1.1.99.1). Catalysed by choline dehydrogenase: betA (SG35_008625).
(2) Betaine aldehyde => Betaine. Betaine aldehyde + NAD+ + H2O <=> Betaine + NADH + 2 H+ (R02565, EC 1.2.1.8). Catalysed by betaine-aldehyde dehydrogenase: betB (SG35_008620). Alternatively: Betaine aldehyde + NADP+ + H2O <=> Betaine + NADPH + 2 H+ (R02566, EC 1.2.1.8). Catalysed by betaine-aldehyde dehydrogenase: betB.

Glycine cleavage system (module M00621, complete in this genome):
(1) Glycine + Lipoylprotein <=> [Protein]-S8-aminomethyldihydrolipoyllysine + CO2 (R03425, EC 1.4.4.2). Catalysed by glycine cleavage system P protein (glycine dehydrogenase): gcvP (SG35_021780).
(2) [Protein]-S8-aminomethyldihydrolipoyllysine + Tetrahydrofolate <=> Dihydrolipoylprotein + 5,10-Methylenetetrahydrofolate + Ammonia (R04125, EC 2.1.2.10). Catalysed by glycine cleavage system T protein (aminomethyltransferase): gcvT (SG35_021790).
(3) Dihydrolipoylprotein => Lipoylprotein. Dihydrolipoylprotein + NAD+ <=> Lipoylprotein + NADH + H+ (R03815, EC 1.8.1.4). Catalysed by dihydrolipoyl dehydrogenase: lpdA (SG35_024730), SG35_008515.
(4) From the substrate of step 2: Glycine + Tetrahydrofolate => Ammonia + 5,10-Methylenetetrahydrofolate. Glycine + Tetrahydrofolate + NAD+ <=> 5,10-Methylenetetrahydrofolate + Ammonia + CO2 + NADH + H+ (R01221, EC 1.4.1.27). Catalysed by glycine cleavage system P protein (glycine dehydrogenase): gcvP; dihydrolipoyl dehydrogenase: lpdA, SG35_008515; glycine cleavage system T protein (aminomethyltransferase): gcvT; glycine cleavage system H protein: gcvH (SG35_021785).

Further reactions:
Glycine <=> L-Serine. 5,10-Methylenetetrahydrofolate + Glycine + H2O <=> Tetrahydrofolate + L-Serine (R00945, EC 2.1.2.1). Catalysed by glycine hydroxymethyltransferase: SG35_005545.
L-Serine => Pyruvate. L-Serine <=> Pyruvate + Ammonia (R00220, EC 4.3.1.17, 4.3.1.19). Catalysed by L-serine dehydratase: SG35_018550; threonine dehydratase: SG35_017780, ilvA (SG35_027795).
L-Threonine <=> Glycine. L-Threonine <=> Glycine + Acetaldehyde (R00751, EC 4.1.2.48). Catalysed by threonine aldolase: ltaE (SG35_022520).
Glycine <=> L-2-Amino-3-oxobutanoic acid. Acetyl-CoA + Glycine <=> CoA + L-2-Amino-3-oxobutanoic acid (R00371, EC 2.3.1.29). Catalysed by glycine C-acetyltransferase: SG35_027550.
Glycine <=> Glyoxylate. Glycine + 2-Oxoglutarate <=> Glyoxylate + L-Glutamate (R00372, EC 2.6.1.44). Catalysed by alanine-glyoxylate transaminase / serine-glyoxylate transaminase / serine-pyruvate transaminase: SG35_020370, SG35_026970.
Glycine <=> L-Allothreonine. L-Allothreonine <=> Glycine + Acetaldehyde (R06171, EC 4.1.2.48). Catalysed by threonine aldolase: ltaE.
L-Threonine => 2-Oxobutanoate. L-Threonine <=> 2-Oxobutanoate + Ammonia (R00996, EC 4.3.1.19). Catalysed by threonine dehydratase: SG35_017780, ilvA.
L-Threonine => L-2-Amino-3-oxobutanoic acid. L-Threonine + NAD+ <=> L-2-Amino-3-oxobutanoic acid + NADH + H+ (R01465, EC 1.1.1.103). Catalysed by threonine 3-dehydrogenase: tdh (SG35_027545).
L-Serine <=> Hydroxypyruvate. L-Serine + Pyruvate <=> Hydroxypyruvate + L-Alanine (R00585, EC 2.6.1.51). Catalysed by alanine-glyoxylate transaminase / serine-glyoxylate transaminase / serine-pyruvate transaminase: SG35_020370, SG35_026970.
L-Serine <=> Glycine. L-Serine + Glyoxylate <=> Hydroxypyruvate + Glycine (R00588, EC 2.6.1.45). Catalysed by alanine-glyoxylate transaminase / serine-glyoxylate transaminase / serine-pyruvate transaminase: SG35_020370, SG35_026970.
L-Serine => Phosphatidylserine. CDP-diacylglycerol + L-Serine <=> CMP + Phosphatidylserine (R01800, EC 2.7.8.8). Catalysed by CDP-diacylglycerol---serine O-phosphatidyltransferase: pssA (SG35_002650); CDP-diacylglycerol---serine O-phosphatidyltransferase: pssA (SG35_022115).
L-Serine => L-Tryptophan. L-Serine + Indoleglycerol phosphate <=> L-Tryptophan + D-Glyceraldehyde 3-phosphate + H2O (R02722, EC 4.2.1.20). Catalysed by tryptophan synthase alpha chain: trpA (SG35_017420); tryptophan synthase beta chain: trpB (SG35_017415).
D-Glycerate <=> Hydroxypyruvate. D-Glycerate + NAD+ <=> Hydroxypyruvate + NADH + H+ (R01388, EC 1.1.1.29, 1.1.1.81). Catalysed by glycerate dehydrogenase: SG35_004305; glyoxylate/hydroxypyruvate reductase: SG35_007320.
D-Glycerate <=> Hydroxypyruvate. D-Glycerate + NADP+ <=> Hydroxypyruvate + NADPH + H+ (R01392, EC 1.1.1.79, 1.1.1.81). Catalysed by glyoxylate/hydroxypyruvate reductase: SG35_007320.
D-Glycerate => 3-Phospho-D-glycerate. ATP + D-Glycerate <=> ADP + 3-Phospho-D-glycerate (R01514, EC 2.7.1.31). Catalysed by D-glycerate 3-kinase: SG35_006295.
2-Phospho-D-glycerate <=> 3-Phospho-D-glycerate (R01518, EC 5.4.2.12). Catalysed by 2,3-bisphosphoglycerate-independent phosphoglycerate mutase: SG35_002095.

Modules complete in this genome:
Serine biosynthesis, glycerate-3P => serine (M00020)
Threonine biosynthesis, aspartate => homoserine => threonine (M00018)
Betaine biosynthesis, choline => betaine (M00555)
Glycine cleavage system (M00621)
